DNA replication in Pigmentiphaga litoralis

Class: Genetic information processing. Proteins placed by automatic annotation (unreviewed entries).

Member: ribonucleoside-diphosphate reductase (EC 1.17.4.1). Genes: FHW18_004141 (A0A7Y9IXK8), FHW18_004140 (A0A7Y9IYL6)
  a 2'-deoxyribonucleoside 5'-diphosphate + [thioredoxin]-disulfide + H2O = a ribonucleoside 5'-diphosphate + [thioredoxin]-dithiol [RHEA:23252]
